Complex: Predicted complex RBM4B-TENT2-ZNF320
Organism: Homo sapiens
Complex Portal accession: CPX-15869

Components:
ZNF320 (Zinc finger protein 320, UniProt A2RRD8)
TENT2 (Poly(A) RNA polymerase GLD2, UniProt Q6PIY7)
RBM4B (RNA-binding protein 4B, UniProt Q9BQ04)

hu.MAP: huMAP3_04152.1
Evidence: machine learning method evidence used in automatic assertion (ECO:0008004)